MapMan bin: External stimuli response > light > UV-A/blue light > phototropin-mediated photoperception > phototropin photoreceptor
Species: Arabidopsis thaliana
Database: MapMan bin assignment (MapMan store resource 532)
Identifier: 26.1.2.2.1
Parent bin: External stimuli response > light > UV-A/blue light > phototropin-mediated photoperception

Genes assigned to this bin (2):
- PHOT1 (phototropin 1)
- PHOT2 (phototropin 2)
